Protein lipoylation via endogenous pathway in Fomitopsis schrenkii

Class: Protein modification. Proteins placed by automatic annotation (unreviewed entries).

Sub-pathway: protein N(6)-(lipoyl)lysine from octanoyl-[acyl-carrier-protein]
Step 2 of 2: lipoyl synthase (EC 2.8.1.8). Genes: FOMPIDRAFT_1113862 (S8ELM9)
  [[Fe-S] cluster scaffold protein carrying a second [4Fe-4S](2+) cluster] + N(6)-octanoyl-L-lysyl-[protein] + 2 oxidized [2Fe-2S]-[ferredoxin] + 2 S-adenosyl-L-methionine + 4 H(+) = [[Fe-S] cluster scaffold protein] + N(6)-[(R)-dihydrolipoyl]-L-lysyl-[protein] + 4 Fe(3+) + 2 hydrogen sulfide + 2 5'-deoxyadenosine + 2 L-methionine + 2 reduced [2Fe-2S]-[ferredoxin] [RHEA:16585]

Not placed at a step:
Other members. Genes: FOMPIDRAFT_1163746 (S8E484)
